One subsystem of AGORA2 Neisseria subflava NJ9703, a genome-scale metabolic model of Neisseria subflava NJ9703, version 2.01: 133 reactions and 21 genes.
Reactions are grouped by the subsystem they have in other AGORA2 strains.

1. 14-methyl-hexa-decanoyl-ACP[acyl-carrier-protein] transferase, EC 2.3.1.180
   14-methyl-hexa-decanoyl-ACP + CoA ⇌ acyl carrier protein + fa12coa,Anteiso-C17:0 CoA Anteisoheptadecanoyl-CoA  (cytoplasm)
   Genes: g.2187.peg.685
   MetaNetX MNXR53361

2. 2-methylbutanoyl-CoA[acyl-carrier-protein] transferase, EC 2.3.1.180
   2-methylbutanoyl-CoA(4-) + acyl carrier protein ⇌ 2-methylbutanoyl-ACP,2-methylbutyryl-ACP + CoA  (cytoplasm)
   Genes: g.2187.peg.685
   MetaNetX MNXR53357

3. 12-methyl-tetra-decanoyl-ACP[acyl-carrier-protein] transferase, EC 2.3.1.180
   12-methyl-tetra-decanoyl-ACP + CoA ⇌ acyl carrier protein + fa4coa,Anteiso-C15:0 CoA Anteisopentadecanoyl-CoA  (cytoplasm)
   Genes: g.2187.peg.685
   MetaNetX MNXR53360

4. 2-methylpropionyl-CoA[acyl-carrier-protein] transferase, EC 2.3.1.180
   acyl carrier protein + isobutyryl-CoA(4-) ⇌ 2-methylpropionyl-ACP,isobutyryl-ACP + CoA  (cytoplasm)
   Genes: g.2187.peg.685
   MetaNetX MNXR53359

5. 14-methyl-pentadecanoyl-ACP[acyl-carrier-protein] transferase, EC 2.3.1.180
   14-methyl-pentadecanoyl-ACP + CoA ⇌ acyl carrier protein + fa6coa,Iso-C16:0 CoA Isohexadecanoyl-CoA  (cytoplasm)
   Genes: g.2187.peg.685
   MetaNetX MNXR53365

6. 15-methyl-hexa-decanoyl-ACP[acyl-carrier-protein] transferase, EC 2.3.1.180
   15-methyl-hexa-decanoyl-ACP + CoA ⇌ acyl carrier protein + fa11coa, Iso-C17:0 CoA Isoheptadecanoyl-CoA  (cytoplasm)
   Genes: g.2187.peg.685
   MetaNetX MNXR53363

7. 13-methyl-tetra-decanoyl-ACP[acyl-carrier-protein] transferase, EC 2.3.1.180
   13-methyl-tetra-decanoyl-ACP + CoA ⇌ acyl carrier protein + fa3coa,Iso-C15:0 CoA Isopentadecanoyl-CoA  (cytoplasm)
   Genes: g.2187.peg.685
   MetaNetX MNXR53362

8. 12-methyl-tridecanoyl-ACP[acyl-carrier-protein] transferase, EC 2.3.1.180
   12-methyl-tridecanoyl-ACP + CoA ⇌ acyl carrier protein + fa1coa,Iso-C14:0 CoA Isotetradecanoyl-CoA  (cytoplasm)
   Genes: g.2187.peg.685
   MetaNetX MNXR53364

9. 3-methylbutanoyl-CoA[acyl-carrier-protein] transferase, EC 2.3.1.180
   acyl carrier protein + Isovaleryl-CoA ⇌ 3-methylbutanoyl-ACP,isovaleryl-ACP + CoA  (cytoplasm)
   Genes: g.2187.peg.685
   MetaNetX MNXR53358

10. hexadecanoyl-ACP[acyl-carrier-protein] transferase, EC 2.3.1.180
   CoA + Palmitoyl-ACP (n-C16:0ACP) ⇌ acyl carrier protein + Palmitoyl-CoA (n-C16:0CoA)  (cytoplasm)
   Genes: g.2187.peg.685
   MetaNetX MNXR78083

11. stearyl-ACP[acyl-carrier-protein] transferase, EC 2.3.1.180
   CoA + Octadecanoyl-ACP (n-C18:0ACP) ⇌ acyl carrier protein + Stearoyl-CoA (n-C18:0CoA)  (cytoplasm)
   Genes: g.2187.peg.685
   MetaNetX MNXR53368

12. tetradecanoyl-ACP[acyl-carrier-protein] transferase, EC 2.3.1.180
   CoA + Myristoyl-ACP (n-C14:0ACP) ⇌ acyl carrier protein + Tetradecanoyl-CoA (n-C14:0CoA)  (cytoplasm)
   Genes: g.2187.peg.685
   MetaNetX MNXR53366

13. myristoyl-1-acylglycerol-3-phosphate O-acyltransferase, EC 2.3.1.51
   1-tetradecanoyl-sn-glycerol 3-phosphate + Tetradecanoyl-CoA (n-C14:0CoA) → CoA + 1,2-ditetradecanoyl-sn-glycerol 3-phosphate  (cytoplasm)
   Genes: g.2187.peg.804 or g.2187.peg.2013 or g.2187.peg.1052 or g.2187.peg.47
   MetaNetX MNXR94333

14. CDP-diacylglycerol synthetase (n-C14:0), EC 2.7.7.41
   CTP + H+ + 1,2-ditetradecanoyl-sn-glycerol 3-phosphate → CDP-1,2-ditetradecanoylglycerol + Diphosphate  (cytoplasm)
   Genes: g.2187.peg.1813 or g.2187.peg.2215
   MetaNetX MNXR82152

15. Phosphatidylglycerol synthase (n-C14:0), EC 2.7.8.5
   CDP-1,2-ditetradecanoylglycerol + Glycerol 3-phosphate → CMP + H+ + Phosphatidylglycerophosphate (ditetradecanoyl, n-C14:0)  (cytoplasm)
   Genes: g.2187.peg.2256 or g.2187.peg.1043
   MetaNetX MNXR69693

16. phosphatidylglycerol phosphate phosphatase (n-C14:0), EC 3.1.3.27
   H2O + Phosphatidylglycerophosphate (ditetradecanoyl, n-C14:0) → Phosphatidylglycerol (ditetradecanoyl, n-C14:0) + phosphate  (cytoplasm)
   Genes: g.2187.peg.720
   MetaNetX MNXR94243

17. myristoyl-cardiolipin synthase, EC 2.7.8.-
   2 Phosphatidylglycerol (ditetradecanoyl, n-C14:0) ⇌ cardiolipin (tetratetradecanoyl, n-C14:0) + Glycerol  (cytoplasm)
   Genes: g.2187.peg.844 or g.2187.peg.306
   MetaNetX MNXR94338

18. palmitoyl-cardiolipin synthase, EC 2.7.8.-
   2 Phosphatidylglycerol (dihexadecanoyl, n-C16:0) ⇌ cardiolipin (tetrahexadecanoyl, n-C16:0) + Glycerol  (cytoplasm)
   Genes: g.2187.peg.306 or g.2187.peg.844
   MetaNetX MNXR80553

19. stearoyl-cardiolipin synthase, EC 2.7.8.-
   2 Phosphatidylglycerol (dioctadecanoyl, n-C18:0) ⇌ cardiolipin (tetraoctadecanoyl, n-C18:0) + Glycerol  (cytoplasm)
   Genes: g.2187.peg.306 or g.2187.peg.844
   MetaNetX MNXR80555

20. anteisopentadecanoyl-cardiolipin synthase, EC 2.7.8.-
   2 Phosphatidylglycerol (12-methyl-tetradecanoyl, anteiso-C15) ⇌ cardiolipin (12-methyl-tetradecanoyl, anteiso-C15) + Glycerol  (cytoplasm)
   Genes: g.2187.peg.306 or g.2187.peg.844
   MetaNetX MNXR80560

21. anteisoheptadecanoyl-cardiolipin synthase, EC 2.7.8.-
   2 Phosphatidylglycerol (14-methyl-hexadecanoyl, anteiso-C17) ⇌ cardiolipin (14-methyl-hexadecanoyl, anteiso-C17) + Glycerol  (cytoplasm)
   Genes: g.2187.peg.844 or g.2187.peg.306
   MetaNetX MNXR80557

22. isotetradecanoyl-cardiolipin synthase, EC 2.7.8.-
   2 Phosphatidylglycerol (12-methyltridecanoyl, iso-C14) ⇌ cardiolipin (12-methyl-tridecanoyl, iso-C14) + Glycerol  (cytoplasm)
   Genes: g.2187.peg.844 or g.2187.peg.306
   MetaNetX MNXR80558

23. isopentadecanoyl-cardiolipin synthase, EC 2.7.8.-
   2 Phosphatidylglycerol (13-methyltetradecanoyl, iso-C15) ⇌ cardiolipin (13-methyl-tetradecanoyl, iso-C15) + Glycerol  (cytoplasm)
   Genes: g.2187.peg.306 or g.2187.peg.844
   MetaNetX MNXR80559

24. isohexadecanoyl-cardiolipin synthase, EC 2.7.8.-
   2 Phosphatidylglycerol (14-methylpentadecanoyl, iso-C16) ⇌ cardiolipin (14-methyl-pentadecanoyl, iso-C16) + Glycerol  (cytoplasm)
   Genes: g.2187.peg.306 or g.2187.peg.844
   MetaNetX MNXR80561

25. isoheptadecanoyl-cardiolipin synthase, EC 2.7.8.-
   2 Phosphatidylglycerol (15-methyl-hexadecanoyl, iso-C17) ⇌ cardiolipin (15-methyl-hexadecanoyl, iso-C17) + Glycerol  (cytoplasm)
   Genes: g.2187.peg.844 or g.2187.peg.306
   MetaNetX MNXR80556

26. Phosphatidylserine syntase (n-C14:0), EC 2.7.8.8
   CDP-1,2-ditetradecanoylglycerol + L-serine → CMP + H+ + phosphatidylserine (ditetradecanoyl, n-C14:0)  (cytoplasm)
   Genes: g.2187.peg.1790
   MetaNetX MNXR69813

27. Phosphatidylserine decarboxylase (n-C14:0), EC 4.1.1.65
   H+ + phosphatidylserine (ditetradecanoyl, n-C14:0) → CO2 + phosphatidylethanolamine (ditetradecanoyl, n-C14:0)  (cytoplasm)
   Genes: g.2187.peg.1349
   MetaNetX MNXR69802

28. stearoyl-1-acylglycerol-3-phosphate O-acyltransferase, EC 2.3.1.51
   1-octadecanoyl-sn-glycerol 3-phosphate + Stearoyl-CoA (n-C18:0CoA) → CoA + 1,2-dioctadecanoyl-sn-glycerol 3-phosphate  (cytoplasm)
   Genes: g.2187.peg.47 or g.2187.peg.804 or g.2187.peg.1052 or g.2187.peg.2013
   MetaNetX MNXR94334

29. CDP-diacylglycerol synthetase (n-C18:0), EC 2.7.7.41
   CTP + H+ + 1,2-dioctadecanoyl-sn-glycerol 3-phosphate → CDP-1,2-dioctadecanoylglycerol + Diphosphate  (cytoplasm)
   Genes: g.2187.peg.2215 or g.2187.peg.1813
   MetaNetX MNXR82154

30. Phosphatidylglycerol synthase (n-C18:0), EC 2.7.8.5
   CDP-1,2-dioctadecanoylglycerol + Glycerol 3-phosphate → CMP + H+ + Phosphatidylglycerophosphate (dioctadecanoyl, n-C18:0)  (cytoplasm)
   Genes: g.2187.peg.2256 or g.2187.peg.1043
   MetaNetX MNXR69698

31. phosphatidylglycerol phosphate phosphatase (n-C18:0), EC 3.1.3.27
   H2O + Phosphatidylglycerophosphate (dioctadecanoyl, n-C18:0) → Phosphatidylglycerol (dioctadecanoyl, n-C18:0) + phosphate  (cytoplasm)
   Genes: g.2187.peg.720
   MetaNetX MNXR69686

32. Phosphatidylserine syntase (n-C18:0), EC 2.7.8.8
   CDP-1,2-dioctadecanoylglycerol + L-serine → CMP + H+ + phosphatidylserine (dioctadecanoyl, n-C18:0)  (cytoplasm)
   Genes: g.2187.peg.1790
   MetaNetX MNXR69817

33. Phosphatidylserine decarboxylase (n-C18:0), EC 4.1.1.65
   H+ + phosphatidylserine (dioctadecanoyl, n-C18:0) → CO2 + phosphatidylethanolamine (dioctadecanoyl, n-C18:0)  (cytoplasm)
   Genes: g.2187.peg.1349
   MetaNetX MNXR69806

34. palmitoyl-1-acylglycerol-3-phosphate O-acyltransferase, EC 2.3.1.51
   1-hexadecanoyl-sn-glycerol 3-phosphate + Palmitoyl-CoA (n-C16:0CoA) → CoA + 1,2-dihexadecanoyl-sn-glycerol 3-phosphate  (cytoplasm)
   Genes: g.2187.peg.804 or g.2187.peg.2013 or g.2187.peg.1052 or g.2187.peg.47
   MetaNetX MNXR94332

35. CDP-diacylglycerol synthetase (n-C16:0), EC 2.7.7.41
   CTP + H+ + 1,2-dihexadecanoyl-sn-glycerol 3-phosphate → CDP-1,2-dihexadecanoylglycerol + Diphosphate  (cytoplasm)
   Genes: g.2187.peg.1813 or g.2187.peg.2215
   MetaNetX MNXR82153

36. Phosphatidylglycerol synthase (n-C16:0), EC 2.7.8.5
   CDP-1,2-dihexadecanoylglycerol + Glycerol 3-phosphate → CMP + H+ + Phosphatidylglycerophosphate (dihexadecanoyl, n-C16:0)  (cytoplasm)
   Genes: g.2187.peg.2256 or g.2187.peg.1043
   MetaNetX MNXR69695

37. phosphatidylglycerol phosphate phosphatase (n-C16:0), EC 3.1.3.27
   H2O + Phosphatidylglycerophosphate (dihexadecanoyl, n-C16:0) → Phosphatidylglycerol (dihexadecanoyl, n-C16:0) + phosphate  (cytoplasm)
   Genes: g.2187.peg.720
   MetaNetX MNXR69683

38. Phosphatidylserine syntase (n-C16:0), EC 2.7.8.8
   CDP-1,2-dihexadecanoylglycerol + L-serine → CMP + H+ + phosphatidylserine (dihexadecanoyl, n-C16:0)  (cytoplasm)
   Genes: g.2187.peg.1790
   MetaNetX MNXR69815

39. Phosphatidylserine decarboxylase (n-C16:0), EC 4.1.1.65
   H+ + phosphatidylserine (dihexadecanoyl, n-C16:0) → CO2 + phosphatidylethanolamine (dihexadecanoyl, n-C16:0)  (cytoplasm)
   Genes: g.2187.peg.1349
   MetaNetX MNXR69804

40. isotetradecanoyl-1-acylglycerol-3-phosphate O-acyltransferase, EC 2.3.1.51
   1-isotetradecanoyl-sn-glycerol 3-phosphate (12-methyl-tridecanoyl, iso-C14) + fa1coa,Iso-C14:0 CoA Isotetradecanoyl-CoA → CoA + H+ + 1,2-diisotetradecanoyl-sn-glycerol 3-phosphate (12-methyl-tridecanoyl, iso-C14)  (cytoplasm)
   Genes: g.2187.peg.47 or g.2187.peg.804 or g.2187.peg.1052 or g.2187.peg.2013
   MetaNetX MNXR28673

41. isotetradecanoyl-phosphatidate cytidylyltransferase, EC 2.7.7.41
   CTP + H+ + 1,2-diisotetradecanoyl-sn-glycerol 3-phosphate (12-methyl-tridecanoyl, iso-C14) → CDP-1,2-diisotetradecanoylglycerol (12-methyl-tridecanoyl, iso-C14) + Diphosphate  (cytoplasm)
   Genes: g.2187.peg.1813 or g.2187.peg.2215
   MetaNetX MNXR80503

42. isotetradecanoyl-CDPdiacylglycerolsn-glycerol-3-phosphate 3-phosphatidyltransferase, EC 2.7.8.5
   CDP-1,2-diisotetradecanoylglycerol (12-methyl-tridecanoyl, iso-C14) + Glycerol 3-phosphate → CMP + H+ + Phosphatidylglycerophosphate (12-methyltridecanoyl, iso-C14)  (cytoplasm)
   Genes: g.2187.peg.2256 or g.2187.peg.1043
   MetaNetX MNXR28718

43. isotetradecanoyl-Phosphatidylglycerophosphate phosphohydrolase, EC 3.1.3.27
   H2O + Phosphatidylglycerophosphate (12-methyltridecanoyl, iso-C14) → Phosphatidylglycerol (12-methyltridecanoyl, iso-C14) + phosphate  (cytoplasm)
   Genes: g.2187.peg.720
   MetaNetX MNXR28724

44. isotetradecanoyl-CDPdiacylglycerol-serine O-phosphatidyltransferase, EC 2.7.8.8
   CDP-1,2-diisotetradecanoylglycerol (12-methyl-tridecanoyl, iso-C14) + L-serine → CMP + H+ + Phosphatidylserine (12-methyl-tridecanoyl, iso-C14)  (cytoplasm)
   Genes: g.2187.peg.1790
   MetaNetX MNXR28685

45. isotetradecanoyl-phosphatidylserine decarboxylase, EC 4.1.1.65
   H+ + Phosphatidylserine (12-methyl-tridecanoyl, iso-C14) → CO2 + Phosphatidylethanolamine (12-methyl-tridecanoyl, iso-C14)  (cytoplasm)
   Genes: g.2187.peg.1349
   MetaNetX MNXR28691

46. isotetradecanoyl-glycerol-3-phosphate O-acyltransferase, EC 2.3.1.15
   Glycerol 3-phosphate + H+ + fa1coa,Iso-C14:0 CoA Isotetradecanoyl-CoA → 1-isotetradecanoyl-sn-glycerol 3-phosphate (12-methyl-tridecanoyl, iso-C14) + CoA  (cytoplasm)
   Genes: (g.2187.peg.974 or g.2187.peg.514) and g.2187.peg.320
   MetaNetX MNXR28664

47. isopentadecanoyl-1-acylglycerol-3-phosphate O-acyltransferase, EC 2.3.1.51
   1-isopentadecanoyl-sn-glycerol 3-phosphate (13-methyl-tetradecanoyl, iso-C15) + fa3coa,Iso-C15:0 CoA Isopentadecanoyl-CoA → CoA + H+ + 1,2-diisopentadecanoyl-sn-glycerol 3-phosphate (13-methyl-tetradecanoyl, iso-C15)  (cytoplasm)
   Genes: g.2187.peg.47 or g.2187.peg.1052 or g.2187.peg.2013 or g.2187.peg.804
   MetaNetX MNXR28674

48. isopentadecanoyl-phosphatidate cytidylyltransferase, EC 2.7.7.41
   CTP + H+ + 1,2-diisopentadecanoyl-sn-glycerol 3-phosphate (13-methyl-tetradecanoyl, iso-C15) → CDP-1,2-diisopentadecanoylglycerol (13-methyl-tetradecanoyl, iso-C15) + Diphosphate  (cytoplasm)
   Genes: g.2187.peg.2215 or g.2187.peg.1813
   MetaNetX MNXR80504

49. isopentadecanoyl-CDPdiacylglycerolsn-glycerol-3-phosphate 3-phosphatidyltransferase, EC 2.7.8.5
   CDP-1,2-diisopentadecanoylglycerol (13-methyl-tetradecanoyl, iso-C15) + Glycerol 3-phosphate → CMP + H+ + Phosphatidylglycerophosphate (13-methyltetradecanoyl, iso-C15)  (cytoplasm)
   Genes: g.2187.peg.2256 or g.2187.peg.1043
   MetaNetX MNXR28719

50. isopentadecanoyl-Phosphatidylglycerophosphate phosphohydrolase, EC 3.1.3.27
   H2O + Phosphatidylglycerophosphate (13-methyltetradecanoyl, iso-C15) → Phosphatidylglycerol (13-methyltetradecanoyl, iso-C15) + phosphate  (cytoplasm)
   Genes: g.2187.peg.720
   MetaNetX MNXR28725

51. isopentadecanoyl-CDPdiacylglycerol-serine O-phosphatidyltransferase, EC 2.7.8.8
   CDP-1,2-diisopentadecanoylglycerol (13-methyl-tetradecanoyl, iso-C15) + L-serine → CMP + H+ + Phosphatidylserine (13-methyl-tetradecanoyl, iso-C15)  (cytoplasm)
   Genes: g.2187.peg.1790
   MetaNetX MNXR28686

52. isopentadecanoyl-phosphatidylserine decarboxylase, EC 4.1.1.65
   H+ + Phosphatidylserine (13-methyl-tetradecanoyl, iso-C15) → CO2 + Phosphatidylethanolamine (13-methyl-tetradecanoyl, iso-C15)  (cytoplasm)
   Genes: g.2187.peg.1349
   MetaNetX MNXR28692

53. isopentadecanoyl-glycerol-3-phosphate O-acyltransferase, EC 2.3.1.15
   Glycerol 3-phosphate + H+ + fa3coa,Iso-C15:0 CoA Isopentadecanoyl-CoA → 1-isopentadecanoyl-sn-glycerol 3-phosphate (13-methyl-tetradecanoyl, iso-C15) + CoA  (cytoplasm)
   Genes: g.2187.peg.320 and (g.2187.peg.974 or g.2187.peg.514)
   MetaNetX MNXR28665

54. isoheptadecanoyl-1-acylglycerol-3-phosphate O-acyltransferase, EC 2.3.1.51
   1-isoheptadecanoyl-sn-glycerol 3-phosphate (15-methyl-hexadecanoyl, iso-C17) + fa11coa, Iso-C17:0 CoA Isoheptadecanoyl-CoA → CoA + 1,2-diisoheptadecanoyl-sn-glycerol 3-phosphate (15-methyl-hexadecanoyl, iso-C17)  (cytoplasm)
   Genes: g.2187.peg.47 or g.2187.peg.804 or g.2187.peg.1052 or g.2187.peg.2013
   MetaNetX MNXR28672

55. isoheptadecanoyl-phosphatidate cytidylyltransferase, EC 2.7.7.41
   CTP + H+ + 1,2-diisoheptadecanoyl-sn-glycerol 3-phosphate (15-methyl-hexadecanoyl, iso-C17) → CDP-1,2-diisoheptadecanoylglycerol (15-methyl-hexadecanoyl, iso-C17) + Diphosphate  (cytoplasm)
   Genes: g.2187.peg.2215 or g.2187.peg.1813
   MetaNetX MNXR80501

56. isoheptadecanoyl-CDPdiacylglycerolsn-glycerol-3-phosphate 3-phosphatidyltransferase, EC 2.7.8.5
   CDP-1,2-diisoheptadecanoylglycerol (15-methyl-hexadecanoyl, iso-C17) + Glycerol 3-phosphate → CMP + H+ + Phosphatidylglycerophosphate (15-methyl-hexadecanoyl, iso-C17)  (cytoplasm)
   Genes: g.2187.peg.1043 or g.2187.peg.2256
   MetaNetX MNXR28716

57. isoheptadecanoyl-Phosphatidylglycerophosphate phosphohydrolase, EC 3.1.3.27
   H2O + Phosphatidylglycerophosphate (15-methyl-hexadecanoyl, iso-C17) → Phosphatidylglycerol (15-methyl-hexadecanoyl, iso-C17) + phosphate  (cytoplasm)
   Genes: g.2187.peg.720
   MetaNetX MNXR28722

58. isoheptadecanoyl-CDPdiacylglycerol-serine O-phosphatidyltransferase, EC 2.7.8.8
   CDP-1,2-diisoheptadecanoylglycerol (15-methyl-hexadecanoyl, iso-C17) + L-serine → CMP + H+ + Phosphatidylserine (15-methyl-hexadecanoyl, iso-C17)  (cytoplasm)
   Genes: g.2187.peg.1790
   MetaNetX MNXR28683

59. isoheptadecanoyl-phosphatidylserine decarboxylase, EC 4.1.1.65
   H+ + Phosphatidylserine (15-methyl-hexadecanoyl, iso-C17) → CO2 + Phosphatidylethanolamine (15-methyl-hexadecanoyl, iso-C17)  (cytoplasm)
   Genes: g.2187.peg.1349
   MetaNetX MNXR28689

60. isoheptadecanoyl-glycerol-3-phosphate O-acyltransferase, EC 2.3.1.15
   Glycerol 3-phosphate + fa11coa, Iso-C17:0 CoA Isoheptadecanoyl-CoA → 1-isoheptadecanoyl-sn-glycerol 3-phosphate (15-methyl-hexadecanoyl, iso-C17) + CoA  (cytoplasm)
   Genes: g.2187.peg.320 and (g.2187.peg.514 or g.2187.peg.974)
   MetaNetX MNXR28662

61. isohexadecanoyl-1-acylglycerol-3-phosphate O-acyltransferase, EC 2.3.1.51
   1-isohexadecanoyl-sn-glycerol 3-phosphate (14-methyl-pentadecanoyl, iso-C16) + fa6coa,Iso-C16:0 CoA Isohexadecanoyl-CoA → CoA + H+ + 1,2-diisohexadecanoyl-sn-glycerol 3-phosphate (14-methyl-pentadecanoyl, iso-C16)  (cytoplasm)
   Genes: g.2187.peg.804 or g.2187.peg.2013 or g.2187.peg.1052 or g.2187.peg.47
   MetaNetX MNXR28676

62. isohexadecanoyl-phosphatidate cytidylyltransferase, EC 2.7.7.41
   CTP + H+ + 1,2-diisohexadecanoyl-sn-glycerol 3-phosphate (14-methyl-pentadecanoyl, iso-C16) → CDP-1,2-diisohexadecanoylglycerol (14-methyl-pentadecanoyl, iso-C16) + Diphosphate  (cytoplasm)
   Genes: g.2187.peg.1813 or g.2187.peg.2215
   MetaNetX MNXR80506

63. isohexadecanoyl-CDPdiacylglycerolsn-glycerol-3-phosphate 3-phosphatidyltransferase, EC 2.7.8.5
   CDP-1,2-diisohexadecanoylglycerol (14-methyl-pentadecanoyl, iso-C16) + Glycerol 3-phosphate → CMP + H+ + Phosphatidylglycerophosphate (14-methylpentadecanoyl, iso-C16)  (cytoplasm)
   Genes: g.2187.peg.2256 or g.2187.peg.1043
   MetaNetX MNXR28721

64. isohexadecanoyl-Phosphatidylglycerophosphate phosphohydrolase, EC 3.1.3.27
   H2O + Phosphatidylglycerophosphate (14-methylpentadecanoyl, iso-C16) → Phosphatidylglycerol (14-methylpentadecanoyl, iso-C16) + phosphate  (cytoplasm)
   Genes: g.2187.peg.720
   MetaNetX MNXR28727

65. isohexadecanoyl-CDPdiacylglycerol-serine O-phosphatidyltransferase, EC 2.7.8.8
   CDP-1,2-diisohexadecanoylglycerol (14-methyl-pentadecanoyl, iso-C16) + L-serine → CMP + H+ + Phosphatidylserine (14-methyl-pentadecanoyl, iso-C16)  (cytoplasm)
   Genes: g.2187.peg.1790
   MetaNetX MNXR28688

66. isohexadecanoyl-phosphatidylserine decarboxylase, EC 4.1.1.65
   H+ + Phosphatidylserine (14-methyl-pentadecanoyl, iso-C16) → CO2 + Phosphatidylethanolamine (14-methyl-pentadecanoyl, iso-C16)  (cytoplasm)
   Genes: g.2187.peg.1349
   MetaNetX MNXR28694

67. isohexadecanoyl-glycerol-3-phosphate O-acyltransferase, EC 2.3.1.15
   Glycerol 3-phosphate + H+ + fa6coa,Iso-C16:0 CoA Isohexadecanoyl-CoA → 1-isohexadecanoyl-sn-glycerol 3-phosphate (14-methyl-pentadecanoyl, iso-C16) + CoA  (cytoplasm)
   Genes: g.2187.peg.320 and (g.2187.peg.514 or g.2187.peg.974)
   MetaNetX MNXR28667

68. anteisopentadecanoyl-1-acylglycerol-3-phosphate O-acyltransferase, EC 2.3.1.51
   1-anteisopentadecanoyl-sn-glycerol 3-phosphate (12-methyl-tetradecanoyl, anteiso-C15) + fa4coa,Anteiso-C15:0 CoA Anteisopentadecanoyl-CoA → CoA + H+ + 1,2-dianteisopentadecanoyl-sn-glycerol 3-phosphate (12-methyl-tetradecanoyl, anteiso-C15)  (cytoplasm)
   Genes: g.2187.peg.1052 or g.2187.peg.2013 or g.2187.peg.804 or g.2187.peg.47
   MetaNetX MNXR28675

69. anteisopentadecanoyl-phosphatidate cytidylyltransferase, EC 2.7.7.41
   CTP + H+ + 1,2-dianteisopentadecanoyl-sn-glycerol 3-phosphate (12-methyl-tetradecanoyl, anteiso-C15) → CDP-1,2-dianteisopentadecanoylglycerol (12-methyl-tetradecanoyl, anteiso-C15) + Diphosphate  (cytoplasm)
   Genes: g.2187.peg.2215 or g.2187.peg.1813
   MetaNetX MNXR80505

70. anteisopentadecanoyl-CDPdiacylglycerolsn-glycerol-3-phosphate 3-phosphatidyltransferase, EC 2.7.8.5
   CDP-1,2-dianteisopentadecanoylglycerol (12-methyl-tetradecanoyl, anteiso-C15) + Glycerol 3-phosphate → CMP + H+ + Phosphatidylglycerophosphate (12-methyl-tetradecanoyl, anteiso-C15)  (cytoplasm)
   Genes: g.2187.peg.1043 or g.2187.peg.2256
   MetaNetX MNXR28720

71. anteisopentadecanoyl-Phosphatidylglycerophosphate phosphohydrolase, EC 3.1.3.27
   H2O + Phosphatidylglycerophosphate (12-methyl-tetradecanoyl, anteiso-C15) → Phosphatidylglycerol (12-methyl-tetradecanoyl, anteiso-C15) + phosphate  (cytoplasm)
   Genes: g.2187.peg.720
   MetaNetX MNXR28726

72. anteisopentadecanoyl-CDPdiacylglycerol-serine O-phosphatidyltransferase, EC 2.7.8.8
   CDP-1,2-dianteisopentadecanoylglycerol (12-methyl-tetradecanoyl, anteiso-C15) + L-serine → CMP + H+ + Phosphatidylserine (12-methyl-tetradecanoyl, anteiso-C15)  (cytoplasm)
   Genes: g.2187.peg.1790
   MetaNetX MNXR28687

73. anteisopentadecanoyl-phosphatidylserine decarboxylase, EC 4.1.1.65
   H+ + Phosphatidylserine (12-methyl-tetradecanoyl, anteiso-C15) → CO2 + Phosphatidylethanolamine (12-methyl-tetradecanoyl, anteiso-C15)  (cytoplasm)
   Genes: g.2187.peg.1349
   MetaNetX MNXR28693

74. anteisopentadecanoyl-glycerol-3-phosphate O-acyltransferase, EC 2.3.1.15
   fa4coa,Anteiso-C15:0 CoA Anteisopentadecanoyl-CoA + Glycerol 3-phosphate + H+ → 1-anteisopentadecanoyl-sn-glycerol 3-phosphate (12-methyl-tetradecanoyl, anteiso-C15) + CoA  (cytoplasm)
   Genes: g.2187.peg.320 and (g.2187.peg.514 or g.2187.peg.974)
   MetaNetX MNXR28666

75. anteisoheptadecanoyl-1-acylglycerol-3-phosphate O-acyltransferase, EC 2.3.1.51
   1-anteisoheptadecanoyl-sn-glycerol 3-phosphate (14-methyl-hexadecanoyl, anteiso-C17) + fa12coa,Anteiso-C17:0 CoA Anteisoheptadecanoyl-CoA → CoA + 1,2-dianteisoheptadecanoyl-sn-glycerol 3-phosphate (14-methyl-hexadecanoyl, anteiso-C17)  (cytoplasm)
   Genes: g.2187.peg.47 or g.2187.peg.804 or g.2187.peg.1052 or g.2187.peg.2013
   MetaNetX MNXR28671

76. anteisoheptadecanoyl-phosphatidate cytidylyltransferase, EC 2.7.7.41
   CTP + H+ + 1,2-dianteisoheptadecanoyl-sn-glycerol 3-phosphate (14-methyl-hexadecanoyl, anteiso-C17) → CDP-1,2-dianteisoheptadecanoylglycerol (14-methyl-hexadecanoyl, anteiso-C17) + Diphosphate  (cytoplasm)
   Genes: g.2187.peg.2215 or g.2187.peg.1813
   MetaNetX MNXR80502

77. anteisoheptadecanoyl-CDPdiacylglycerolsn-glycerol-3-phosphate 3-phosphatidyltransferase, EC 2.7.8.5
   CDP-1,2-dianteisoheptadecanoylglycerol (14-methyl-hexadecanoyl, anteiso-C17) + Glycerol 3-phosphate → CMP + H+ + Phosphatidylglycerophosphate (14-methyl-hexadecanoyl, anteiso-C17)  (cytoplasm)
   Genes: g.2187.peg.1043 or g.2187.peg.2256
   MetaNetX MNXR28717

78. anteisoheptadecanoyl-Phosphatidylglycerophosphate phosphohydrolase, EC 3.1.3.27
   H2O + Phosphatidylglycerophosphate (14-methyl-hexadecanoyl, anteiso-C17) → Phosphatidylglycerol (14-methyl-hexadecanoyl, anteiso-C17) + phosphate  (cytoplasm)
   Genes: g.2187.peg.720
   MetaNetX MNXR28723

79. anteisoheptadecanoyl-CDPdiacylglycerol-serine O-phosphatidyltransferase, EC 2.7.8.8
   CDP-1,2-dianteisoheptadecanoylglycerol (14-methyl-hexadecanoyl, anteiso-C17) + L-serine → CMP + H+ + Phosphatidylserine (14-methyl-hexadecanoyl, anteiso-C17)  (cytoplasm)
   Genes: g.2187.peg.1790
   MetaNetX MNXR28684

80. anteisoheptadecanoyl-phosphatidylserine decarboxylase, EC 4.1.1.65
   H+ + Phosphatidylserine (14-methyl-hexadecanoyl, anteiso-C17) → CO2 + Phosphatidylethanolamine (14-methyl-hexadecanoyl, anteiso-C17)  (cytoplasm)
   Genes: g.2187.peg.1349
   MetaNetX MNXR28690

81. anteisoheptadecanoyl-glycerol-3-phosphate O-acyltransferase, EC 2.3.1.15
   fa12coa,Anteiso-C17:0 CoA Anteisoheptadecanoyl-CoA + Glycerol 3-phosphate → 1-anteisoheptadecanoyl-sn-glycerol 3-phosphate (14-methyl-hexadecanoyl, anteiso-C17) + CoA  (cytoplasm)
   Genes: g.2187.peg.320 and (g.2187.peg.514 or g.2187.peg.974)
   MetaNetX MNXR28663

82. 6-carboxyhexanoate-CoA ligase, EC 6.2.1.14
   ATP + CoA + Pimelate → AMP + Pimeloyl-CoA + Diphosphate  (cytoplasm)
   MetaNetX MNXR1141

83. diacylglycerol kinase (n-C12:0), EC 2.7.1.107
   1,2-Diacyl-sn-glycerol (didodecanoyl, n-C12:0) + ATP → ADP + H+ + 1,2-didodecanoyl-sn-glycerol 3-phosphate  (cytoplasm)
   Genes: g.2187.peg.1226
   MetaNetX MNXR94179

84. CDP-diacylglycerol synthetase (n-C12:0), EC 2.7.7.41
   CTP + H+ + 1,2-didodecanoyl-sn-glycerol 3-phosphate → CDP-1,2-didodecanoylglycerol + Diphosphate  (cytoplasm)
   Genes: g.2187.peg.1813 or g.2187.peg.2215
   MetaNetX MNXR68647

85. Phosphatidylglycerol synthase (n-C12:0), EC 2.7.8.5
   CDP-1,2-didodecanoylglycerol + Glycerol 3-phosphate → CMP + H+ + Phosphatidylglycerophosphate (didodecanoyl, n-C12:0)  (cytoplasm)
   Genes: g.2187.peg.2256 or g.2187.peg.1043
   MetaNetX MNXR69692

86. phosphatidylglycerol phosphate phosphatase (n-C14:0), EC 3.1.3.27
   H2O + Phosphatidylglycerophosphate (didodecanoyl, n-C12:0) → Phosphatidylglycerol (didodecanoyl, n-C12:0) + phosphate  (cytoplasm)
   Genes: g.2187.peg.720
   MetaNetX MNXR69680

87. Phosphatidylserine syntase (n-C12:0), EC 2.7.8.8
   CDP-1,2-didodecanoylglycerol + L-serine → CMP + H+ + phosphatidylserine (didodecanoyl, n-C12:0)  (cytoplasm)
   Genes: g.2187.peg.1790
   MetaNetX MNXR69812

88. Phosphatidylserine decarboxylase (n-C12:0), EC 4.1.1.65
   H+ + phosphatidylserine (didodecanoyl, n-C12:0) → CO2 + phosphatidylethanolamine (didodecanoyl, n-C12:0)  (cytoplasm)
   Genes: g.2187.peg.1349
   MetaNetX MNXR84034

89. diacylglycerol kinase (n-C14:0), EC 2.7.1.107
   1,2-Diacyl-sn-glycerol (ditetradecanoyl, n-C14:0) + ATP → ADP + H+ + 1,2-ditetradecanoyl-sn-glycerol 3-phosphate  (cytoplasm)
   Genes: g.2187.peg.1226
   MetaNetX MNXR94180

90. diacylglycerol kinase (n-C14:1), EC 2.7.1.107
   1,2-Diacyl-sn-glycerol (ditetradec-7-enoyl, n-C14:1) + ATP → ADP + H+ + 1,2-ditetradec-7-enoyl-sn-glycerol 3-phosphate  (cytoplasm)
   Genes: g.2187.peg.1226
   MetaNetX MNXR94181

91. CDP-diacylglycerol synthetase (n-C14:1), EC 2.7.7.41
   CTP + H+ + 1,2-ditetradec-7-enoyl-sn-glycerol 3-phosphate → CDP-1,2-ditetradec-7-enoylglycerol + Diphosphate  (cytoplasm)
   Genes: g.2187.peg.2215 or g.2187.peg.1813
   MetaNetX MNXR68649

92. Phosphatidylglycerol synthase (n-C14:1), EC 2.7.8.5
   CDP-1,2-ditetradec-7-enoylglycerol + Glycerol 3-phosphate → CMP + H+ + Phosphatidylglycerophosphate (ditetradec-7-enoyl, n-C14:1)  (cytoplasm)
   Genes: g.2187.peg.2256 or g.2187.peg.1043
   MetaNetX MNXR69694

93. phosphatidylglycerol phosphate phosphatase (n-C14:1), EC 3.1.3.27
   H2O + Phosphatidylglycerophosphate (ditetradec-7-enoyl, n-C14:1) → Phosphatidylglycerol (ditetradec-7-enoyl, n-C14:1) + phosphate  (cytoplasm)
   Genes: g.2187.peg.720
   MetaNetX MNXR94244

94. Phosphatidylserine syntase (n-C14:1), EC 2.7.8.8
   CDP-1,2-ditetradec-7-enoylglycerol + L-serine → CMP + H+ + phosphatidylserine (ditetradec-7-enoyl, n-C14:1)  (cytoplasm)
   Genes: g.2187.peg.1790
   MetaNetX MNXR69814

95. Phosphatidylserine decarboxylase (n-C14:1), EC 4.1.1.65
   H+ + phosphatidylserine (ditetradec-7-enoyl, n-C14:1) → CO2 + phosphatidylethanolamine (ditetradec-7-enoyl, n-C14:1)  (cytoplasm)
   Genes: g.2187.peg.1349
   MetaNetX MNXR94266

96. diacylglycerol kinase (n-C16:0), EC 2.7.1.107
   1,2-Diacyl-sn-glycerol (dihexadecanoyl, n-C16:0) + ATP → ADP + H+ + 1,2-dihexadecanoyl-sn-glycerol 3-phosphate  (cytoplasm)
   Genes: g.2187.peg.1226
   MetaNetX MNXR82117

97. diacylglycerol kinase (n-C16:1), EC 2.7.1.107
   1,2-Diacyl-sn-glycerol (dihexadec-9-enoyl, n-C16:1) + ATP → ADP + H+ + 1,2-dihexadec-9-enoyl-sn-glycerol 3-phosphate  (cytoplasm)
   Genes: g.2187.peg.1226
   MetaNetX MNXR94182

98. CDP-diacylglycerol synthetase (n-C16:1), EC 2.7.7.41
   CTP + H+ + 1,2-dihexadec-9-enoyl-sn-glycerol 3-phosphate → CDP-1,2-dihexadec-9-enoylglycerol + Diphosphate  (cytoplasm)
   Genes: g.2187.peg.2215 or g.2187.peg.1813
   MetaNetX MNXR68652

99. Phosphatidylglycerol synthase (n-C16:1), EC 2.7.8.5
   CDP-1,2-dihexadec-9-enoylglycerol + Glycerol 3-phosphate → CMP + H+ + Phosphatidylglycerophosphate (dihexadec-9-enoyl, n-C16:1)  (cytoplasm)
   Genes: g.2187.peg.1043 or g.2187.peg.2256
   MetaNetX MNXR69697

100. phosphatidylglycerol phosphate phosphatase (n-C16:1), EC 3.1.3.27
   H2O + Phosphatidylglycerophosphate (dihexadec-9-enoyl, n-C16:1) → Phosphatidylglycerol (dihexadec-9-enoyl, n-C16:1) + phosphate  (cytoplasm)
   Genes: g.2187.peg.720
   MetaNetX MNXR69685

101. Phosphatidylserine syntase (n-C16:1), EC 2.7.8.8
   CDP-1,2-dihexadec-9-enoylglycerol + L-serine → CMP + H+ + phosphatidylserine (dihexadec-9-enoyl, n-C16:1)  (cytoplasm)
   Genes: g.2187.peg.1790
   MetaNetX MNXR69816

102. Phosphatidylserine decarboxylase (n-C16:1), EC 4.1.1.65
   H+ + phosphatidylserine (dihexadec-9-enoyl, n-C16:1) → CO2 + phosphatidylethanolamine (dihexadec-9enoyl, n-C16:1)  (cytoplasm)
   Genes: g.2187.peg.1349
   MetaNetX MNXR84036

103. diacylglycerol kinase (n-C18:0), EC 2.7.1.107
   1,2-Diacyl-sn-glycerol (dioctadecanoyl, n-C18:0) + ATP → ADP + H+ + 1,2-dioctadecanoyl-sn-glycerol 3-phosphate  (cytoplasm)
   Genes: g.2187.peg.1226
   MetaNetX MNXR94183

104. diacylglycerol kinase (n-C18:1), EC 2.7.1.107
   1,2-Diacyl-sn-glycerol (dioctadec-11-enoyl, n-C18:1) + ATP → ADP + H+ + 1,2-dioctadec-11-enoyl-sn-glycerol 3-phosphate  (cytoplasm)
   Genes: g.2187.peg.1226
   MetaNetX MNXR94184

105. CDP-diacylglycerol synthetase (n-C18:1), EC 2.7.7.41
   CTP + H+ + 1,2-dioctadec-11-enoyl-sn-glycerol 3-phosphate → CDP-1,2-dioctadec-11-enoylglycerol + Diphosphate  (cytoplasm)
   Genes: g.2187.peg.2215 or g.2187.peg.1813
   MetaNetX MNXR68654

106. Phosphatidylglycerol synthase (n-C18:1), EC 2.7.8.5
   CDP-1,2-dioctadec-11-enoylglycerol + Glycerol 3-phosphate → CMP + H+ + Phosphatidylglycerophosphate (dioctadec-11-enoyl, n-C18:1)  (cytoplasm)
   Genes: g.2187.peg.1043 or g.2187.peg.2256
   MetaNetX MNXR69699

107. phosphatidylglycerol phosphate phosphatase (n-C18:1), EC 3.1.3.27
   H2O + Phosphatidylglycerophosphate (dioctadec-11-enoyl, n-C18:1) → Phosphatidylglycerol (dioctadec-11-enoyl, n-C18:1) + phosphate  (cytoplasm)
   Genes: g.2187.peg.720
   MetaNetX MNXR69687

108. Phosphatidylserine syntase (n-C18:1), EC 2.7.8.8
   CDP-1,2-dioctadec-11-enoylglycerol + L-serine → CMP + H+ + phosphatidylserine (dioctadec-11-enoyl, n-C18:1)  (cytoplasm)
   Genes: g.2187.peg.1790
   MetaNetX MNXR69818

109. Phosphatidylserine decarboxylase (n-C18:1), EC 4.1.1.65
   H+ + phosphatidylserine (dioctadec-11-enoyl, n-C18:1) → CO2 + phosphatidylethanolamine (dioctadec-11-enoyl, n-C18:1)  (cytoplasm)
   Genes: g.2187.peg.1349
   MetaNetX MNXR69807

110. glycerol-3-phosphate acyltransferase (C12:0), EC 2.3.1.15
   Dodecanoyl-ACP (n-C12:0ACP) + Glycerol 3-phosphate → 1-acyl-sn-glycerol 3-phosphate(2-) + acyl carrier protein  (cytoplasm)
   Genes: g.2187.peg.320 and (g.2187.peg.974 or g.2187.peg.514)
   MetaNetX MNXR55513

111. 1-tetradecanoyl-sn-glycerol 3-phosphate O-acyltransferase (n-C12:0), EC 2.3.1.51
   1-acyl-sn-glycerol 3-phosphate(2-) + Dodecanoyl-ACP (n-C12:0ACP) → acyl carrier protein + 1,2-didodecanoyl-sn-glycerol 3-phosphate  (cytoplasm)
   Genes: g.2187.peg.2013 or g.2187.peg.1052 or g.2187.peg.804 or g.2187.peg.47
   MetaNetX MNXR68311

112. glycerol-3-phosphate acyltransferase (C14:0), EC 2.3.1.15
   Glycerol 3-phosphate + Myristoyl-ACP (n-C14:0ACP) → 1-tetradecanoyl-sn-glycerol 3-phosphate + acyl carrier protein  (cytoplasm)
   Genes: g.2187.peg.320 and (g.2187.peg.514 or g.2187.peg.974)
   MetaNetX MNXR69065

113. 1-tetradecanoyl-sn-glycerol 3-phosphate O-acyltransferase (n-C14:0), EC 2.3.1.51
   1-tetradecanoyl-sn-glycerol 3-phosphate + Myristoyl-ACP (n-C14:0ACP) → acyl carrier protein + 1,2-ditetradecanoyl-sn-glycerol 3-phosphate  (cytoplasm)
   Genes: g.2187.peg.2013 or g.2187.peg.1052 or g.2187.peg.804 or g.2187.peg.47
   MetaNetX MNXR81582

114. glycerol-3-phosphate acyltransferase (C14:1), EC 2.3.1.15
   Glycerol 3-phosphate + cis-tetradec-7-enoyl-[acyl-carrier protein] (n-C14:1) → 1-tetradec-7-enoyl-sn-glycerol 3-phosphate + acyl carrier protein  (cytoplasm)
   Genes: g.2187.peg.320 and (g.2187.peg.974 or g.2187.peg.514)
   MetaNetX MNXR69066

115. 1-tetradec-7-enoyl-sn-glycerol 3-phosphate O-acyltransferase (n-C14:1), EC 2.3.1.51
   1-tetradec-7-enoyl-sn-glycerol 3-phosphate + cis-tetradec-7-enoyl-[acyl-carrier protein] (n-C14:1) → acyl carrier protein + 1,2-ditetradec-7-enoyl-sn-glycerol 3-phosphate  (cytoplasm)
   Genes: g.2187.peg.1052 or g.2187.peg.2013 or g.2187.peg.804 or g.2187.peg.47
   MetaNetX MNXR68313

116. glycerol-3-phosphate acyltransferase (C16:0), EC 2.3.1.15
   Glycerol 3-phosphate + Palmitoyl-ACP (n-C16:0ACP) → 1-hexadecanoyl-sn-glycerol 3-phosphate + acyl carrier protein  (cytoplasm)
   Genes: g.2187.peg.320 and (g.2187.peg.514 or g.2187.peg.974)
   MetaNetX MNXR69067

117. 1-hexadecanoyl-sn-glycerol 3-phosphate O-acyltransferase (n-C16:0), EC 2.3.1.51
   1-hexadecanoyl-sn-glycerol 3-phosphate + Palmitoyl-ACP (n-C16:0ACP) → acyl carrier protein + 1,2-dihexadecanoyl-sn-glycerol 3-phosphate  (cytoplasm)
   Genes: g.2187.peg.2013 or g.2187.peg.1052 or g.2187.peg.804 or g.2187.peg.47
   MetaNetX MNXR81583

118. glycerol-3-phosphate acyltransferase (C16:1), EC 2.3.1.15
   Glycerol 3-phosphate + cis-hexadec-9-enoyl-[acyl-carrier protein] (n-C16:1) → 1-hexadec-9-enoyl-sn-glycerol 3-phosphate + acyl carrier protein  (cytoplasm)
   Genes: g.2187.peg.320 and (g.2187.peg.514 or g.2187.peg.974)
   MetaNetX MNXR82925

119. 1-hexadec-7-enoyl-sn-glycerol 3-phosphate O-acyltransferase (n-C16:1), EC 2.3.1.51
   1-hexadec-9-enoyl-sn-glycerol 3-phosphate + cis-hexadec-9-enoyl-[acyl-carrier protein] (n-C16:1) → acyl carrier protein + 1,2-dihexadec-9-enoyl-sn-glycerol 3-phosphate  (cytoplasm)
   Genes: g.2187.peg.2013 or g.2187.peg.1052 or g.2187.peg.804 or g.2187.peg.47
   MetaNetX MNXR81585

120. glycerol-3-phosphate acyltransferase (C18:0), EC 2.3.1.15
   Glycerol 3-phosphate + Octadecanoyl-ACP (n-C18:0ACP) → 1-octadecanoyl-sn-glycerol 3-phosphate + acyl carrier protein  (cytoplasm)
   Genes: (g.2187.peg.974 or g.2187.peg.514) and g.2187.peg.320
   MetaNetX MNXR82926

121. 1-octadecanoyl-sn-glycerol 3-phosphate O-acyltransferase (n-C18:0), EC 2.3.1.51
   1-octadecanoyl-sn-glycerol 3-phosphate + Octadecanoyl-ACP (n-C18:0ACP) → acyl carrier protein + 1,2-dioctadecanoyl-sn-glycerol 3-phosphate  (cytoplasm)
   Genes: g.2187.peg.47 or g.2187.peg.1052 or g.2187.peg.2013 or g.2187.peg.804
   MetaNetX MNXR81586

122. glycerol-3-phosphate acyltransferase (C18:1), EC 2.3.1.15
   Glycerol 3-phosphate + cis-octadec-11-enoyl-[acyl-carrier protein] (n-C18:1) → 1-octadec-11-enoyl-sn-glycerol 3-phosphate + acyl carrier protein  (cytoplasm)
   Genes: (g.2187.peg.514 or g.2187.peg.974) and g.2187.peg.320
   MetaNetX MNXR82928

123. 1-octadec-7-enoyl-sn-glycerol 3-phosphate O-acyltransferase (n-C18:1), EC 2.3.1.51
   1-octadec-11-enoyl-sn-glycerol 3-phosphate + cis-octadec-11-enoyl-[acyl-carrier protein] (n-C18:1) → acyl carrier protein + 1,2-dioctadec-11-enoyl-sn-glycerol 3-phosphate  (cytoplasm)
   Genes: g.2187.peg.47 or g.2187.peg.804 or g.2187.peg.2013 or g.2187.peg.1052
   MetaNetX MNXR81588

124. Glycerol-3-Phosphate Dehydrogenase (NAD), EC 1.1.1.94
   Glycerol 3-phosphate + NAD+ ⇌ Dihydroxyacetone phosphate + H+ + NADH  (cytoplasm)
   Genes: g.2187.peg.1833 or g.2187.peg.1833
   MetaNetX MNXR2438

125. Alkaline Phosphatase, EC 3.1.3.1
   Dihydroxyacetone phosphate + H2O → glycerone + phosphate  (cytoplasm)
   Genes: g.2187.peg.1379
   MetaNetX MNXR662

126. glycerol-3-phosphate dehydrogenase (NADP), EC 1.1.1.94
   Glycerol 3-phosphate + NADP+ → Dihydroxyacetone phosphate + H+ + NADPH  (cytoplasm)
   Genes: g.2187.peg.1833 or g.2187.peg.1833
   Rhea 11099; KEGG R00844; MetaNetX MNXR99877

127. anteisoheptadecanoyl-Diacylglycerol kinase, EC 2.7.1.107
   1,2-Dianteisoheptadecanoyl-sn-glycerol + ATP → ADP + H+ + 1,2-dianteisoheptadecanoyl-sn-glycerol 3-phosphate (14-methyl-hexadecanoyl, anteiso-C17)  (cytoplasm)
   Genes: g.2187.peg.1226
   MetaNetX MNXR28711

128. anteisopentadecanoyl-Diacylglycerol kinase, EC 2.7.1.107
   1,2-Dianteisopentadecanoyl-sn-glycerol + ATP → ADP + H+ + 1,2-dianteisopentadecanoyl-sn-glycerol 3-phosphate (12-methyl-tetradecanoyl, anteiso-C15)  (cytoplasm)
   Genes: g.2187.peg.1226
   MetaNetX MNXR28714

129. isoheptadecanoyl-Diacylglycerol kinase, EC 2.7.1.107
   1,2-Diisoheptadecanoyl-sn-glycerol + ATP → ADP + H+ + 1,2-diisoheptadecanoyl-sn-glycerol 3-phosphate (15-methyl-hexadecanoyl, iso-C17)  (cytoplasm)
   Genes: g.2187.peg.1226
   MetaNetX MNXR28710

130. isohexadecanoyl-Diacylglycerol kinase, EC 2.7.1.107
   1,2-Diisohexadecanoyl-sn-glycerol + ATP → ADP + H+ + 1,2-diisohexadecanoyl-sn-glycerol 3-phosphate (14-methyl-pentadecanoyl, iso-C16)  (cytoplasm)
   Genes: g.2187.peg.1226
   MetaNetX MNXR28715

131. isopentadecanoyl-Diacylglycerol kinase, EC 2.7.1.107
   1,2-Diisopentadecanoyl-sn-glycerol + ATP → ADP + H+ + 1,2-diisopentadecanoyl-sn-glycerol 3-phosphate (13-methyl-tetradecanoyl, iso-C15)  (cytoplasm)
   Genes: g.2187.peg.1226
   MetaNetX MNXR28713

132. isotetradecanoyl-Diacylglycerol kinase, EC 2.7.1.107
   1,2-Diisotetradecanoyl-sn-glycerol + ATP → ADP + H+ + 1,2-diisotetradecanoyl-sn-glycerol 3-phosphate (12-methyl-tridecanoyl, iso-C14)  (cytoplasm)
   Genes: g.2187.peg.1226
   MetaNetX MNXR28712

133. Phosphoethanolamine Cytidyltransferase, EC 2.7.7.14
   CTP + O-phosphonatoethanaminium(1-) + H+ → CDP-ethanolamine(1-) + Diphosphate  (cytoplasm)
   Genes: g.2187.peg.860
   Rhea 24595; KEGG R02038; MetaNetX MNXR102498

Genes: g.2187.peg.685, g.2187.peg.804, g.2187.peg.2013, g.2187.peg.1052, g.2187.peg.47, g.2187.peg.1379, g.2187.peg.844, g.2187.peg.306, g.2187.peg.1226, g.2187.peg.1813, g.2187.peg.2215, g.2187.peg.320, g.2187.peg.974, g.2187.peg.514, g.2187.peg.1833, g.2187.peg.860, g.2187.peg.720, g.2187.peg.2256, g.2187.peg.1043, g.2187.peg.1349, g.2187.peg.1790

Subsystem: Glycerophospholipid metabolism